Protein modification > acetylation > NatA N-terminal acetylase complex > auxiliary component NAA15
Hordeum vulgare, MapMan bin assignment (PLAZA 5.0)

Identifier: 18.2.1.2
Parent bin: Protein modification > acetylation > NatA N-terminal acetylase complex

Genes assigned to this bin (1):
- Horvu_MOREX_3H01G320800
